Phosphatidylglycerol biosynthesis in Paenibacillus lycopersici

Class: Phospholipid metabolism. Proteins placed by automatic annotation (unreviewed entries).

Sub-pathway: phosphatidylglycerol from CDP-diacylglycerol
Step 1 of 2: CDP-diacylglycerol--glycerol-3-phosphate 1-phosphatidyltransferase (EC 2.7.8.5). Genes: pgsA (GXP70_12945, A0A6C0FZ31), pgsA (GXP70_26435, A0A6C0G552), GXP70_28305 (A0A6C0G6P2)
  a CDP-1,2-diacyl-sn-glycerol + sn-glycerol 3-phosphate = a 1,2-diacyl-sn-glycero-3-phospho-(1'-sn-glycero-3'-phosphate) + CMP + H(+) [RHEA:12593]
